Biotin biosynthesis in Marinithermus hydrothermalis DSM 14884

Genome GCF_000195335.1 (Deinococcota); 6 of 8 orthologous groups present.

- UbiE, Ubiquinone/menaquinone biosynthesis C-methylase UbiE/MenG (COG2226): MARKY_RS01070 (WP_013703023.1, 236 aa), MARKY_RS03235 (WP_013703437.1, 216 aa), MARKY_RS05160 (WP_013703821.1, 208 aa), MARKY_RS08425 (WP_013704457.1, 242 aa), MARKY_RS10190 (WP_013704799.1, 264 aa), MARKY_RS11125 (WP_013704976.1, 235 aa)
- BioF, 7-keto-8-aminopelargonate synthetase (COG0156; EC 2.3.1.47): MARKY_RS03165 (WP_013703423.1, 396 aa), MARKY_RS09445 (WP_013704658.1, 390 aa)
  6-carboxyhexanoyl-[ACP] + L-alanine + H(+) = (8S)-8-amino-7-oxononanoate + holo-[ACP] + CO2
- BioA, Adenosylmethionine-8-amino-7-oxononanoate aminotransferase (COG0161; EC 2.6.1.62): MARKY_RS09435 (WP_013704656.1, 458 aa)
  (8S)-8-amino-7-oxononanoate + S-adenosyl-L-methionine = S-adenosyl-4-methylsulfanyl-2-oxobutanoate + (7R,8S)-7,8-diammoniononanoate
- BioD, Dethiobiotin synthetase (COG0132; EC 6.3.3.3): MARKY_RS09430 (WP_013704655.1, 235 aa)
  (7R,8S)-7,8-diammoniononanoate + CO2 + ATP = (4R,5S)-dethiobiotin + ADP + phosphate + 3 H(+)
- BioB, Biotin synthase (COG0502; EC 2.8.1.6): MARKY_RS09450 (WP_013704659.1, 332 aa)
  (4R,5S)-dethiobiotin + (sulfur carrier)-SH + 2 reduced [2Fe-2S]-[ferredoxin] + 2 S-adenosyl-L-methionine = (sulfur carrier)-H + biotin + 2 5'-deoxyadenosine + 2 L-methionine + 2 oxidized [2Fe-2S]-[ferredoxin]
- BirA2, Biotin-protein ligase (COG0340; EC 6.3.4.15): MARKY_RS09460 (WP_013704661.1, 309 aa)
  biotin + L-lysyl-[protein] + ATP = N(6)-biotinyl-L-lysyl-[protein] + AMP + diphosphate + H(+)
Not found in this genome: CypX (COG2124), BioW (COG1424)
